Organism: Imperialibacter roseus P4T, genome GCF_032999765.1 (Bacteroidota); 2 of 2 orthologous groups of one pathway present.

- AdhE, Succinate-semialdehyde dehydrogenase (COG1012; EC 1.2.1.16): RT717_RS06115 (WP_317490853.1, 461 aa), RT717_RS12090 (WP_317491998.1, 451 aa), RT717_RS12590 (WP_317492096.1, 524 aa), RT717_RS18785 (WP_317487924.1, 481 aa), RT717_RS22255 (WP_317488555.1, 480 aa), RT717_RS24395 (WP_317488950.1, 518 aa), RT717_RS25065 (WP_317489075.1, 479 aa), RT717_RS25610 (WP_317489179.1, 542 aa)
  (1) succinate semialdehyde + NADP(+) + H2O = succinate + NADPH + 2 H(+). (2) succinate semialdehyde + NAD(+) + H2O = succinate + NADH + 2 H(+)
- PutA, Proline dehydrogenase (COG0506; EC 1.5.5.2): RT717_RS18860 (WP_317487938.1, 393 aa)
  L-proline + a quinone = (S)-1-pyrroline-5-carboxylate + a quinol + H(+)

Pathway or system: Proline degradation.
